A KEGG organism pathway
Organism: Dipodomys spectabilis (banner-tailed kangaroo rat) (Eukaryotes > Animals > Mammals > Rodents)
Genes are placed on KEGG's reference pathway by orthology. The organism may not use every step.

Interactions and regulation (reference wiring, genes placed by orthology)
- Key: -> activation, -| inhibition, => induced expression, =| repressed expression, --- binding, -+- dissociation, ..> indirect effect, -/- lost interaction, ... state change.
- L-Glutamate -> Grm2/Grm3
- Grm2/Grm3 -> Gnai2/Gnai3/Gnai1
- Gnai2/Gnai3/Gnai1 -| Adcy5
- Adcy5 -> 3',5'-Cyclic AMP
- 3',5'-Cyclic AMP -> Prkacb/Prkaca
- Dopamine -> Drd1; Drd2
- Drd2 -> Gnai2/Gnai3/Gnai1
- Drd1 -> 122124612 [GNAS]/122124614 [GNAS]
- 122124612 [GNAS]/122124614 [GNAS] -> Adcy5
- Cocaine (USP) -| Slc6a3
- Prkacb/Prkaca -> Creb1 group (Creb1, Atf2, Atf4, Creb3l3, Creb3l1, Creb3l2, Creb3l4, Creb3, Creb5, Atf6b)
- Creb1 group => Pdyn; Bdnf
- Gpsm1 -| Gnai2/Gnai3/Gnai1
- Rgs9 -| Gnai2/Gnai3/Gnai1
- Grin1 group (Grin1, Grin2a, Grin2b, Grin2c, Grin2d, Grin3a, Grin3b) --- Dlg4
- Cdk5r1 --- Cdk5
- Cdk5 -> Dlg4; Ppp1r1b (phosphorylation)
- Ppp1r1b -| Prkacb/Prkaca
- the complex of Jun + Fosb => Gria2; Nfkb1/Rela; Cdk5

Genes
- 122110911: amine oxidase [flavin-containing] A [K00274; EC 1.4.3.4]
- Maob (122110938): amine oxidase [flavin-containing] B [K00274; EC 1.4.3.4]
- Th (122102061): tyrosine 3-monooxygenase isoform X1 [K00501; EC 1.14.16.2]
- Ddc (122112214): aromatic-L-amino-acid decarboxylase [K01593; EC 4.1.1.28, 4.1.1.105]
- Cdk5 (122105882): cyclin-dependent-like kinase 5 [K02090; EC 2.7.11.22]
- Nfkb1 (122127164): nuclear factor NF-kappa-B p105 subunit isoform X1 [K02580]
- Drd1 (122094999): dopamine receptor D1 [K04144]
- Drd2 (122110332): D(2) dopamine receptor isoform X1 [K04145]
- Prkacb (122104508): cAMP-dependent protein kinase catalytic subunit beta isoform X1 [K04345; EC 2.7.11.11]
- Prkaca (122119798): cAMP-dependent protein kinase catalytic subunit alpha isoform X1 [K04345; EC 2.7.11.11]
- Bdnf (122117755): brain-derived neurotrophic factor isoform X1 [K04355]
- Atf4 (122123666): cyclic AMP-dependent transcription factor ATF-4 [K04374]
- Jun (122108943): transcription factor AP-1 [K04448]
- Atf2 (122120051): LOW QUALITY PROTEIN: cyclic AMP-dependent transcription factor ATF-2 [K04450]
- Grm2 (122095718): metabotropic glutamate receptor 2 [K04605]
- Grm3 (122111913): metabotropic glutamate receptor 3 [K04606]
- Gnai2 (122095572): guanine nucleotide-binding protein G(i) subunit alpha-2 [K04630]
- Gnai3 (122105366): guanine nucleotide-binding protein G(i) subunit alpha-3 [K04630]
- Gnai1 (122111882): guanine nucleotide-binding protein G(i) subunit alpha-1 [K04630]
- 122124612: guanine nucleotide-binding protein G(s) subunit alpha isoform X1 [K04632]
- 122124614: neuroendocrine secretory protein 55-like [K04632]
- Rela (122105094): transcription factor p65 isoform X1 [K04735]
- Slc6a3 (122120948): sodium-dependent dopamine transporter [K05036]
- Gria2 (122097803): glutamate receptor 2 [K05198]
- Grin1 (122102555): glutamate receptor ionotropic, NMDA 1 isoform X1 [K05208]
- Grin2a (122123837): glutamate receptor ionotropic, NMDA 2A [K05209]
- Grin2b (122101235): glutamate receptor ionotropic, NMDA 2B [K05210]
- Grin2c (122094969): glutamate receptor ionotropic, NMDA 2C isoform X1 [K05211]
- Grin2d (122125845): glutamate receptor ionotropic, NMDA 2D [K05212]
- Grin3a (122122792): glutamate receptor ionotropic, NMDA 3A [K05213]
- Grin3b (122122701): glutamate receptor ionotropic, NMDA 3B [K05214]
- Creb1 (122107322): cyclic AMP-responsive element-binding protein 1 isoform X1 [K05870]
- Adcy5 (122097950): adenylate cyclase type 5 [K08045; EC 4.6.1.1]
- Slc18a2 (122115706): synaptic vesicular amine transporter [K08155]
- Slc18a1 (122127176): chromaffin granule amine transporter isoform X1 [K08155]
- Fosb (122125869): protein fosB isoform X1 [K09029]
- Creb5 (122112193): cyclic AMP-responsive element-binding protein 5 [K09047]
- Creb3l3 (122099328): cyclic AMP-responsive element-binding protein 3-like protein 3 [K09048]
- Creb3l1 (122105011): cyclic AMP-responsive element-binding protein 3-like protein 1 isoform X1 [K09048]
- Creb3l2 (122105949): cyclic AMP-responsive element-binding protein 3-like protein 2 isoform X1 [K09048]
- Creb3l4 (122109534): cyclic AMP-responsive element-binding protein 3-like protein 4 [K09048]
- Creb3 (122122893): cyclic AMP-responsive element-binding protein 3 isoform X1 [K09048]
- Atf6b (122111396): LOW QUALITY PROTEIN: cyclic AMP-dependent transcription factor ATF-6 beta [K09049]
- Cdk5r1 (122119897): cyclin-dependent kinase 5 activator 1 [K11716]
- Dlg4 (122100419): discs large protein 4 [K11828]
- Rgs9 (122094963): regulator of G-protein signaling 9 [K13765]
- Ppp1r1b (122103297): protein phosphatase 1 regulatory subunit 1B [K15494]
- Gpsm1 (122108959): G-protein signaling modulator 1 [K15839]
- Pdyn (122120157): proenkephalin-B [K15840]

The pathway described above: Cocaine addiction - Dipodomys spectabilis (banner-tailed kangaroo rat)
KEGG pathway dsp05030
Class: Human Diseases > Substance dependence
